A KEGG organism pathway
Organism: Dissulfurimicrobium hydrothermale (Prokaryotes > Bacteria > Deltaproteobacteria > Dissulfurimicrobium)
Genes are placed on KEGG's reference pathway by orthology. The organism may not use every step.

Reactions
  UDP-N-acetyl-alpha-D-glucosamine => UDP-N-acetyl-3-(1-carboxyvinyl)-D-glucosamine. Phosphoenolpyruvate + UDP-N-acetyl-alpha-D-glucosamine <=> UDP-N-acetyl-3-(1-carboxyvinyl)-D-glucosamine + Orthophosphate (R00660, EC 2.5.1.7). Catalysed by UDP-N-acetylglucosamine 1-carboxyvinyltransferase: murA (LGS26_00735).
  UDP-N-acetyl-3-(1-carboxyvinyl)-D-glucosamine => UDP-N-acetylmuramate. UDP-N-acetylmuramate + NAD+ <=> UDP-N-acetyl-3-(1-carboxyvinyl)-D-glucosamine + NADH + H+ (R03191, EC 1.3.1.98). Catalysed by UDP-N-acetylmuramate dehydrogenase: murB (LGS26_05175).
  UDP-N-acetylmuramate => UDP-N-acetylmuramoyl-L-alanine. ATP + UDP-N-acetylmuramate + L-Alanine <=> ADP + Orthophosphate + UDP-N-acetylmuramoyl-L-alanine (R03193, EC 6.3.2.8). Catalysed by UDP-N-acetylmuramate--alanine ligase: murC (LGS26_05170).
  UDP-N-acetylmuramoyl-L-alanine => UDP-N-acetylmuramoyl-L-alanyl-D-glutamate. ATP + UDP-N-acetylmuramoyl-L-alanine + D-Glutamate <=> ADP + Orthophosphate + UDP-N-acetylmuramoyl-L-alanyl-D-glutamate (R02783, EC 6.3.2.9). Catalysed by UDP-N-acetylmuramoylalanine--D-glutamate ligase: murD (LGS26_05160).
  UDPMurNAc(oyl-L-Ala-D-gamma-Glu-L-Lys-D-Ala-D-Ala) + di-trans,poly-cis-Undecaprenyl phosphate => MurAc(oyl-L-Ala-D-gamma-Glu-L-Lys-D-Ala-D-Ala)-diphospho-undecaprenol. UDPMurNAc(oyl-L-Ala-D-gamma-Glu-L-Lys-D-Ala-D-Ala) + di-trans,poly-cis-Undecaprenyl phosphate <=> UMP + MurAc(oyl-L-Ala-D-gamma-Glu-L-Lys-D-Ala-D-Ala)-diphospho-undecaprenol (R05629, EC 2.7.8.13). Catalysed by phospho-N-acetylmuramoyl-pentapeptide-transferase: mraY (LGS26_05155).
  MurAc(oyl-L-Ala-D-gamma-Glu-L-Lys-D-Ala-D-Ala)-diphospho-undecaprenol => Undecaprenyl-diphospho-N-acetylmuramoyl-(N-acetylglucosamine)-L-alanyl-gamma-D-glutamyl-L-lysyl-D-alanyl-D-alanine. MurAc(oyl-L-Ala-D-gamma-Glu-L-Lys-D-Ala-D-Ala)-diphospho-undecaprenol + UDP-N-acetyl-alpha-D-glucosamine <=> Undecaprenyl-diphospho-N-acetylmuramoyl-(N-acetylglucosamine)-L-alanyl-gamma-D-glutamyl-L-lysyl-D-alanyl-D-alanine + UDP (R05662, EC 2.4.1.227). Catalysed by UDP-N-acetylglucosamine--N-acetylmuramyl-(pentapeptide) pyrophosphoryl-undecaprenol N-acetylglucosamine transferase: murG (LGS26_05165).
  UDP-N-acetylmuramoyl-L-alanyl-D-glutamate => UDP-N-acetylmuramoyl-L-alanyl-gamma-D-glutamyl-meso-2,6-diaminopimelate. ATP + UDP-N-acetylmuramoyl-L-alanyl-D-glutamate + meso-2,6-Diaminoheptanedioate <=> ADP + Orthophosphate + UDP-N-acetylmuramoyl-L-alanyl-gamma-D-glutamyl-meso-2,6-diaminopimelate (R02788, EC 6.3.2.13). Catalysed by MurE/MurF fusion protein: LGS26_05150.
  UDP-N-acetylmuramoyl-L-alanyl-gamma-D-glutamyl-meso-2,6-diaminopimelate + D-Alanyl-D-alanine => UDP-N-acetylmuramoyl-L-alanyl-D-glutamyl-6-carboxy-L-lysyl-D-alanyl-D-alanine. ATP + UDP-N-acetylmuramoyl-L-alanyl-gamma-D-glutamyl-meso-2,6-diaminopimelate + D-Alanyl-D-alanine <=> ADP + Orthophosphate + UDP-N-acetylmuramoyl-L-alanyl-D-glutamyl-6-carboxy-L-lysyl-D-alanyl-D-alanine (R04617, EC 6.3.2.10). Catalysed by MurE/MurF fusion protein: LGS26_05150.
  UDP-N-acetylmuramoyl-L-alanyl-D-glutamyl-6-carboxy-L-lysyl-D-alanyl-D-alanine + di-trans,poly-cis-Undecaprenyl phosphate => Undecaprenyl-diphospho-N-acetylmuramoyl-L-alanyl-D-glutamyl-meso-2,6-diaminopimeloyl-D-alanyl-D-alanine. UDP-N-acetylmuramoyl-L-alanyl-D-glutamyl-6-carboxy-L-lysyl-D-alanyl-D-alanine + di-trans,poly-cis-Undecaprenyl phosphate <=> UMP + Undecaprenyl-diphospho-N-acetylmuramoyl-L-alanyl-D-glutamyl-meso-2,6-diaminopimeloyl-D-alanyl-D-alanine (R05630, EC 2.7.8.13). Catalysed by phospho-N-acetylmuramoyl-pentapeptide-transferase: mraY.
  Undecaprenyl-diphospho-N-acetylmuramoyl-L-alanyl-D-glutamyl-meso-2,6-diaminopimeloyl-D-alanyl-D-alanine => Undecaprenyl-diphospho-N-acetylmuramoyl-(N-acetylglucosamine)-L-alanyl-D-glutamyl-meso-2,6-diaminopimeloyl-D-alanyl-D-alanine. Undecaprenyl-diphospho-N-acetylmuramoyl-L-alanyl-D-glutamyl-meso-2,6-diaminopimeloyl-D-alanyl-D-alanine + UDP-N-acetyl-alpha-D-glucosamine <=> Undecaprenyl-diphospho-N-acetylmuramoyl-(N-acetylglucosamine)-L-alanyl-D-glutamyl-meso-2,6-diaminopimeloyl-D-alanyl-D-alanine + UDP (R05032, EC 2.4.1.227). Catalysed by UDP-N-acetylglucosamine--N-acetylmuramyl-(pentapeptide) pyrophosphoryl-undecaprenol N-acetylglucosamine transferase: murG.
  UDP-N-acetyl-3-(1-carboxyvinyl)-D-glucosamine => UDP-N-acetylmuramate. UDP-N-acetylmuramate + NADP+ <=> UDP-N-acetyl-3-(1-carboxyvinyl)-D-glucosamine + NADPH + H+ (R03192, EC 1.3.1.98). Catalysed by UDP-N-acetylmuramate dehydrogenase: murB.
  D-Alanine <=> D-Alanyl-D-alanine. ATP + 2 D-Alanine <=> ADP + Orthophosphate + D-Alanyl-D-alanine (R01150, EC 6.3.2.4). Catalysed by D-alanine-D-alanine ligase: LGS26_01180, LGS26_01185, LGS26_02575.
  trans,trans-Farnesyl diphosphate => di-trans,poly-cis-Undecaprenyl diphosphate. trans,trans-Farnesyl diphosphate + 8 Isopentenyl diphosphate <=> di-trans,poly-cis-Undecaprenyl diphosphate + 8 Diphosphate (R06447, EC 2.5.1.31). Catalysed by undecaprenyl diphosphate synthase: LGS26_03880.
  di-trans,poly-cis-Undecaprenyl diphosphate => di-trans,poly-cis-Undecaprenyl phosphate. di-trans,poly-cis-Undecaprenyl diphosphate + H2O <=> di-trans,poly-cis-Undecaprenyl phosphate + Orthophosphate (R05627, EC 3.6.1.27). Catalysed by undecaprenyl-diphosphatase: uppP (LGS26_07785).

Other genes on the map
  rodA (LGS26_02960): rod shape-determining protein RodA [K05837; EC 2.4.99.28]
  mrdA (LGS26_02965): penicillin-binding protein 2 [K05515; EC 3.4.16.4]
  LGS26_05145: hypothetical protein [K03587; EC 3.4.16.4]
  LGS26_07150: D-alanyl-D-alanine carboxypeptidase [K07258; EC 3.4.16.4]

This pathway is Peptidoglycan biosynthesis - Dissulfurimicrobium hydrothermale.
KEGG pathway dhr00550
Class: Metabolism > Glycan biosynthesis and metabolism

Peptidoglycan is a macromolecule made of long aminosugar strands cross-linked by short peptides. It forms the cell wall in bacteria surrounding the cytoplasmic membrane. The glycan strands are typically comprised of repeating N-acetylglucosamine (GlcNAc) and N-acetylmuramic acid (MurNAc) disaccharides. Each MurNAc is linked to a peptide of three to five amino acid residues. Disaccharide subunits are first assembled on the cytoplasmic side of the bacterial membrane on a polyisoprenoid anchor (lipid I and II). Polymerization of disaccharide subunits by transglycosylases and cross-linking of glycan strands by transpeptidases occur on the other side of the membrane. Bacterial cell wall biosynthesis inhibitors form a major class of antibiotics.
